# Teichoic acid biosynthesis - Nostoc flagelliforme
KEGG pathway nfl00552
Organism: Nostoc flagelliforme (Prokaryotes > Bacteria > Cyanobacteriota > Nostoc)
The steps and any description are KEGG's general ones. This genome's genes are matched to them by orthology.
Class: Metabolism > Glycan biosynthesis and metabolism

Reactions
  di-trans,poly-cis-Undecaprenyl diphosphate => di-trans,poly-cis-Undecaprenyl phosphate. di-trans,poly-cis-Undecaprenyl diphosphate + H2O <=> di-trans,poly-cis-Undecaprenyl phosphate + Orthophosphate (R05627, EC 3.6.1.27). Catalysed by undecaprenyl-diphosphatase: COO91_06442.
  UDP-N-acetyl-D-glucosamine + di-trans,poly-cis-Undecaprenyl phosphate => N-Acetyl-alpha-D-glucosaminyl-diphospho-ditrans,octacis-undecaprenol. UDP-N-acetyl-D-glucosamine + di-trans,poly-cis-Undecaprenyl phosphate <=> N-Acetyl-alpha-D-glucosaminyl-diphospho-ditrans,octacis-undecaprenol + UMP (R12859, EC 2.7.8.33). Catalysed by UDP-GlcNAc:undecaprenyl-phosphate/decaprenyl-phosphate GlcNAc-1-phosphate transferase: COO91_02194.
  N-Acetyl-alpha-D-glucosaminyl-diphospho-ditrans,octacis-undecaprenol + UDP-N-acetyl-D-mannosamine => N-Acetyl-beta-D-mannosaminyl-(1->4)-N-acetyl-alpha-D-glucosaminyl-diphospho-ditrans,octacis-undecaprenol. UDP-N-acetyl-D-mannosamine + N-Acetyl-alpha-D-glucosaminyl-diphospho-ditrans,octacis-undecaprenol <=> N-Acetyl-beta-D-mannosaminyl-(1->4)-N-acetyl-alpha-D-glucosaminyl-diphospho-ditrans,octacis-undecaprenol + UDP (R06129, EC 2.4.1.187). Catalysed by N-acetylglucosaminyldiphosphoundecaprenol N-acetyl-beta-D-mannosaminyltransferase: COO91_01628, COO91_03707.

Other genes on the map
  COO91_01563: Anionic cell wall polymer biosynthesis enzyme, LytR-Cps2A-Psr [K01005; EC 2.7.8.-]
  COO91_05903: Anionic cell wall polymer biosynthesis enzyme, LytR-Cps2A-Psr [K01005; EC 2.7.8.-]
  COO91_00710: N-acetylglucosaminyldiphosphoundecaprenol N-acetyl-beta-D-mannosaminyltransferase
  COO91_07546: N-acetylglucosaminyldiphosphoundecaprenol N-acetyl-beta-D-mannosaminyltransferase
